Organism: Mus caroli. Proteins placed by automatic annotation (unreviewed entries).

Member: sulfite oxidase (EC 1.8.3.1). Genes: Suox (A0A6P5QJ47)
  sulfite + O2 + H2O = sulfate + H2O2 [RHEA:24600]

Pathway: sulfur metabolism (energy metabolism) in Mus caroli.
